Phosphotransferase system (PTS) - Ectopseudomonas alcaliphila
KEGG pathway pall02060
Organism: Ectopseudomonas alcaliphila (Prokaryotes > Bacteria > other Gammaproteobacteria > Ectopseudomonas)
The steps and any description are KEGG's general ones. This genome's genes are matched to them by orthology.
Class: Environmental Information Processing > Membrane transport

The phosphoenolpyruvate (PEP)-dependent phosphotransferase system (PTS) is a major mechanism used by bacteria for uptake of carbohydrates, particularly hexoses, hexitols, and disaccharides, where the source of energy is from PEP. The PTS consists of two general components, enzyme I (EI) and histidine phosphocarrier protein (HPr), and of membrane-bound sugar specific permeases (enzymes II). Each enzyme II (EII) complex consists of one or two hydrophobic integral membrane domains (domains C and D) and two hydrophilic domains (domains A and B). EII complexes may exist as distinct proteins or as a single multidomain protein. The PTS catalyzes the uptake of carbohydrates and their conversion into their respective phosphoesters during transport. There are four successive phosphoryl transfers in the PTS. Initial autophosphorylation of EI, using PEP as a substrate, is followed by transfer of the phosphoryl group from EI to HPr. EIIA catalyzes the self-phosphoryl transfer from HPr after which the phosphoryl group is transferred to histidine or cysteine residues of EIIB. The sugar is transported through the membrane-bound EIIC and is phosphorylated by the appropriate sugar-specific EIIB.

[Interactions and regulation (reference wiring, genes placed by orthology)]
UYA_03850 [fruB] activates UYA_03860 [fruA] by phosphorylation.
UYA_03855 [fruK] is linked to beta-D-Fructose 1,6-bisphosphate (relation type not given).
UYA_22680 [ptsP] activates UYA_04235 [ptsO] by phosphorylation.
UYA_04235 [ptsO] activates UYA_04245 [ptsN] by phosphorylation.
Nitrogen is linked to UYA_04245 [ptsN] (relation type not given).

[Genes]
UYA_03850: phosphoenolpyruvate--protein phosphotransferase [K23993; EC 2.7.3.9, 2.7.1.202]
UYA_03860: PTS fructose transporter subunit IIBC [K02770; EC 2.7.1.202]
UYA_03855: 1-phosphofructokinase [K00882; EC 2.7.1.56]
UYA_22680: phosphoenolpyruvate--protein phosphotransferase [K08484; EC 2.7.3.9]
UYA_04235: phosphocarrier protein HPr [K08485]
UYA_04245: PTS IIA-like nitrogen-regulatory protein PtsN [K02806; EC 2.7.1.-]
